Myo-inositol degradation into D-glucuronate in Ascochyta lentis

Class: Polyol metabolism. Proteins placed by automatic annotation (unreviewed entries).

Sub-pathway: D-glucuronate from myo-inositol
Step 1 of 1: inositol oxygenase (EC 1.13.99.1). Genes: EKO04_003524 (A0A8H7JAK4)
  myo-inositol + O2 = D-glucuronate + H2O + H(+) [RHEA:23696]
